Hydrogen sulfide biosynthesis in Blastococcus aggregatus

Class: Sulfur metabolism. Proteins placed by automatic annotation (unreviewed entries).

Sub-pathway: sulfite from sulfate
Step 2 of 3: adenylyl-sulfate kinase (EC 2.7.1.25). Genes: cysC (SAMN05660748_0498, A0A285UZV0)
  adenosine 5'-phosphosulfate + ATP = 3'-phosphoadenylyl sulfate + ADP + H(+) [RHEA:24152]
